MapMan bin: Cell wall organisation > cutin and suberin > biosynthesis regulation > regulatory protein (CFL)
Species: Lactuca sativa
Database: MapMan bin assignment (PLAZA 5.0)
Identifier: 21.9.3.2
Parent bin: Cell wall organisation > cutin and suberin > biosynthesis regulation

Genes assigned to this bin (2):
- Lsat_1_v5_gn_4_1260
- Lsat_1_v5_gn_8_147160
